Tp1g08140 targets
Thellungiella parvula, PlantRegMap

Method: promoter scan with the factor's binding motif, no further support

Genes with the motif in their promoter (196):
Tp1g00160, Tp1g00590, Tp1g01360, Tp1g01380, Tp1g01440, Tp1g02440, Tp1g02760, Tp1g03020, Tp1g06760, Tp1g06860, Tp1g07130, Tp1g07700, Tp1g08000, Tp1g08280, Tp1g08790, Tp1g11230, Tp1g11240, Tp1g12050, Tp1g12060, Tp1g13050, Tp1g13910, Tp1g16350, Tp1g18650, Tp1g19900, Tp1g19920,
Tp1g21010, Tp1g21620, Tp1g21770, Tp1g22660, Tp1g23430, Tp1g24430, Tp1g27590, Tp1g28560, Tp1g33080, Tp1g35950, Tp1g35960, Tp1g36320, Tp1g36600, Tp1g37340, Tp1g38820, Tp1g39330, Tp2g00430, Tp2g01230, Tp2g04030, Tp2g04040, Tp2g05460, Tp2g06540, Tp2g07790, Tp2g08920, Tp2g09530,
Tp2g09560, Tp2g12590, Tp2g16680, Tp2g18340, Tp2g18650, Tp2g19180, Tp2g19290, Tp2g20000, Tp2g20150, Tp2g24060, Tp2g24400, Tp2g25350, Tp2g25790, Tp2g27050, Tp2g29870, Tp3g02010, Tp3g03460, Tp3g03850, Tp3g04970, Tp3g05650, Tp3g05880, Tp3g08150, Tp3g09600, Tp3g10960, Tp3g11240,
Tp3g11340, Tp3g12580, Tp3g12650, Tp3g13120, Tp3g14240, Tp3g14430, Tp3g15790, Tp3g17840, Tp3g19340, Tp3g19540, Tp3g21230, Tp3g24030, Tp3g24570, Tp3g28220, Tp3g29590, Tp3g30040, Tp3g30310, Tp3g30320, Tp3g33050, Tp3g33060, Tp4g03060, Tp4g06310, Tp4g10000, Tp4g11090, Tp4g12760,
Tp4g12860, Tp4g13130, Tp4g17000, Tp4g18880, Tp4g21260, Tp4g21330, Tp4g23650, Tp4g23710, Tp4g25990, Tp4g29780, Tp5g00330, Tp5g00920, Tp5g02490, Tp5g04000, Tp5g05640, Tp5g06400, Tp5g06830, Tp5g07030, Tp5g09110, Tp5g09410, Tp5g09510, Tp5g09680, Tp5g09920, Tp5g14000, Tp5g14050,
Tp5g16270, Tp5g20370, Tp5g22310, Tp5g23070, Tp5g24860, Tp5g25000, Tp5g26520, Tp5g26970, Tp5g27160, Tp5g27170, Tp5g29490, Tp5g30920, Tp5g30980, Tp5g33380, Tp5g34520, Tp5g35300, Tp6g02910, Tp6g03910, Tp6g05430, Tp6g05520, Tp6g05920, Tp6g07380, Tp6g11280, Tp6g12970, Tp6g15590,
Tp6g18130, Tp6g18150, Tp6g21110, Tp6g22000, Tp6g22150, Tp6g22530, Tp6g22760, Tp6g22940, Tp6g24460, Tp6g25520, Tp6g26190, Tp6g26200, Tp6g27590, Tp6g29820, Tp6g30440, Tp6g30460, Tp6g30470, Tp6g30690, Tp6g30860, Tp6g32870, Tp6g33080, Tp6g33560, Tp6g33840, Tp6g35340, Tp6g35530,
Tp6g36140, Tp6g38130, Tp6g38370, Tp7g02810, Tp7g06870, Tp7g12330, Tp7g12700, Tp7g13330, Tp7g13890, Tp7g18020, Tp7g23220, Tp7g23640, Tp7g24070, Tp7g25030, Tp7g25830, Tp7g25900, Tp7g26140, Tp7g28080, Tp7g30180, Tp7g33900, Tp7g35890
